Chromatin organisation > nucleosome remodeling > ISWI chromatin remodeling complexes > ISWI-CDD complex > component DDW
Trifolium pratense, MapMan bin assignment (PLAZA 5.0)

Identifier: 12.4.2.4.2
Parent bin: Chromatin organisation > nucleosome remodeling > ISWI chromatin remodeling complexes > ISWI-CDD complex

Genes assigned to this bin (1):
- TPR.G12784
